Organism: Coccomyxa subellipsoidea C-169. PlantSEED functional roles with their genes and reactions; genes were assigned by protein similarity to curated Arabidopsis enzymes.

Hydroxymethylpyrimidine kinase (EC 2.7.1.49)
  genes: 2352
  ATP + Toxopyrimidine <=> ADP + H+ + 4-Amino-5-phosphomethyl-2-methylpyrimidine
Hydroxyethylthiazole kinase (EC 2.7.1.50)
  genes: 18922
  ATP + 4-Methyl-5--2-hydroxyethyl-thiazole <=> ADP + H+ + 4-Methyl-5--2-phosphoethyl-thiazole
Thiamin-phosphate pyrophosphorylase (EC 2.5.1.3)
  genes: 2352
  H+ + 4-Methyl-5--2-phosphoethyl-thiazole + 4-Amino-2-methyl-5-diphosphomethylpyrimidine <=> PPi + Thiamine phosphate
  ADP + 4-Amino-2-methyl-5-diphosphomethylpyrimidine => ATP + 4-Amino-5-phosphomethyl-2-methylpyrimidine
Thiamin pyrophosphokinase (EC 2.7.6.2)
  genes: 33727
  ATP + Thiamin <=> AMP + TPP
Hydroxymethylpyrimidine phosphate kinase ThiD (EC 2.7.4.7)
  genes: 2352
  ADP + 4-Amino-2-methyl-5-diphosphomethylpyrimidine => ATP + 4-Amino-5-phosphomethyl-2-methylpyrimidine
Hydroxymethylpyrimidine phosphate synthase ThiC (EC 4.1.99.17)
  genes: 54252
  S-Adenosyl-L-methionine + AIR => Formate + L-Methionine + 2 H+ + CO + 4-Amino-5-phosphomethyl-2-methylpyrimidine + 5'-Deoxyadenosine
Thiazole biosynthetic enzyme Thi4
  genes: 14398
  H2O + 2-carboxylate-4-methyl-5-beta-(ethyl adenosine 5-diphosphate) thiazole => CO2 + AMP + H+ + 4-Methyl-5--2-phosphoethyl-thiazole
  NAD + Glycine + L-Cysteine => 3 H2O + L-Alanine + Nicotinamide + 2-carboxylate-4-methyl-5-beta-(ethyl adenosine 5-diphosphate) thiazole

PlantSEED subsystem: Thiamin biosynthesis.
Class: Cofactors
MetaCyc pathways covered: 4-amino-2-methyl-5-diphosphomethylpyrimidine biosynthesis; thiamine diphosphate biosynthesis IV (eukaryotes); thiazole biosynthesis III (eukaryotes); hydroxymethylpyrimidine salvage